Glutathione biosynthesis in Noviherbaspirillum cavernae

Class: Sulfur metabolism. Proteins placed by automatic annotation (unreviewed entries).

Sub-pathway: glutathione from L-cysteine and L-glutamate
Step 2 of 2: glutathione synthase (EC 6.3.2.3). Genes: gshB (D3870_01235, A0A418WX61)
  gamma-L-glutamyl-L-cysteine + glycine + ATP = glutathione + ADP + phosphate + H(+) [RHEA:13557]
